Organism: Guyparkeria halophila. Proteins placed by automatic annotation (unreviewed entries).

Sub-pathway: D-alanine from L-alanine
Step 1 of 1: alanine racemase (EC 5.1.1.1). Genes: alr (GM160_05740, A0A6I6CYG6)
  L-alanine = D-alanine [RHEA:20249]

Pathway: D-alanine biosynthesis (amino-acid biosynthesis) in Guyparkeria halophila.
